Organism: Tripterygium wilfordii
Source: MapMan bin assignment (PLAZA 5.0)

Genes assigned to this bin (2):
- TWI31G0460
- TWI75G1738

MapMan bin: Protein translocation > nucleus > nucleocytoplasmic transport > cargo receptor activities > import karyopherin (IMB2)
Identifier: 23.5.1.2.3
Parent bin: Protein translocation > nucleus > nucleocytoplasmic transport > cargo receptor activities
